Organism: Chara braunii
Source: MapMan bin assignment (PLAZA 5.0)

Genes assigned to this bin (2):
- CBR_g29865
- CBR_g30221

MapMan bin: Multi-process regulation > phosphatidylinositol and inositol phosphate system > degradation > phosphoinositide 3-phosphatase (PTEN)
Identifier: 27.5.2.5
Parent bin: Multi-process regulation > phosphatidylinositol and inositol phosphate system > degradation
